Pathway: Galactose metabolism - Aristaeella lactis
KEGG pathway alac00052
Organism: Aristaeella lactis (Prokaryotes > Bacteria > Clostridia > Aristaeella)
Genes are placed on KEGG's reference pathway by orthology. The organism may not use every step.
Only part of this genome's gene assignments is listed here.
Class: Metabolism > Carbohydrate metabolism

UDP-Galf biosynthesis, UDP-Glc => UDP-Galf (module M01004, complete in this genome)
1) UDP-glucose <=> UDP-alpha-D-galactose (R00291, EC 5.1.3.2). Catalysed by UDP-glucose 4-epimerase: galE (JYE50_04930).
2) UDP-alpha-D-galactose <=> UDP-alpha-D-galactofuranose (R00505, EC 5.4.99.9). Catalysed by UDP-galactopyranose mutase: glf (JYE50_12380).

Further reactions
* alpha-D-Galactose => alpha-D-Galactose 1-phosphate. ATP + alpha-D-Galactose <=> ADP + alpha-D-Galactose 1-phosphate (R01092, EC 2.7.1.6). Catalysed by galactokinase: JYE50_06165.
* D-Tagatose 6-phosphate <=> D-Tagatose 1,6-bisphosphate. D-Tagatose 6-phosphate + ATP <=> D-Tagatose 1,6-bisphosphate + ADP (R03236, EC 2.7.1.11). Catalysed by 6-phosphofructokinase 1: JYE50_03160.
* D-Tagatose 6-phosphate <=> D-Tagatose 1,6-bisphosphate. CTP + D-Tagatose 6-phosphate <=> CDP + D-Tagatose 1,6-bisphosphate (R03237, EC 2.7.1.11). Catalysed by 6-phosphofructokinase 1: JYE50_03160.
* D-Tagatose 6-phosphate <=> D-Tagatose 1,6-bisphosphate. UTP + D-Tagatose 6-phosphate <=> UDP + D-Tagatose 1,6-bisphosphate (R03238, EC 2.7.1.11). Catalysed by 6-phosphofructokinase 1: JYE50_03160.
* D-Tagatose 6-phosphate <=> D-Tagatose 1,6-bisphosphate. ITP + D-Tagatose 6-phosphate <=> IDP + D-Tagatose 1,6-bisphosphate (R03239, EC 2.7.1.11). Catalysed by 6-phosphofructokinase 1: JYE50_03160.
* Lactose => alpha-D-Glucose + D-Galactose. Lactose + H2O <=> alpha-D-Glucose + D-Galactose (R01678, EC 3.2.1.23). Catalysed by beta-galactosidase: JYE50_04600, JYE50_15245.
* alpha-D-Glucose <=> alpha-D-Glucose 6-phosphate. ATP + alpha-D-Glucose <=> ADP + alpha-D-Glucose 6-phosphate (R01786, EC 2.7.1.2). Catalysed by glucokinase: JYE50_04350, JYE50_11175.
* Galactan => D-Galactose. Galactan + H2O <=> D-Galactose + Galactan (R01105, EC 3.2.1.23). Catalysed by beta-galactosidase: JYE50_04600, JYE50_15245.
* alpha-D-Galactosyl-(1->3)-1D-myo-inositol <=> D-Galactose + myo-Inositol. alpha-D-Galactosyl-(1->3)-1D-myo-inositol + H2O <=> myo-Inositol + D-Galactose (R01194, EC 3.2.1.22). Catalysed by alpha-galactosidase: JYE50_02735.
* Raffinose => Sucrose. Raffinose + H2O <=> D-Galactose + Sucrose (R01103, EC 3.2.1.22). Catalysed by alpha-galactosidase: JYE50_02735.
* Melibiose => D-Galactose + D-Glucose. Melibiose + H2O <=> D-Galactose + D-Glucose (R01101, EC 3.2.1.22). Catalysed by alpha-galactosidase: JYE50_02735.
* Stachyose => D-Galactose + Raffinose. Stachyose + H2O <=> Raffinose + D-Galactose (R03634, EC 3.2.1.22). Catalysed by alpha-galactosidase: JYE50_02735.
* D-Gal alpha 1->6D-Gal alpha 1->6D-Glucose => Melibiose + D-Galactose. D-Gal alpha 1->6D-Gal alpha 1->6D-Glucose + H2O <=> D-Galactose + Melibiose (R05549, EC 3.2.1.22). Catalysed by alpha-galactosidase: JYE50_02735.
* D-Glucose 1-phosphate <=> alpha-D-Glucose 6-phosphate (R00959, EC 5.4.2.2). Catalysed by phosphoglucomutase: JYE50_02695, JYE50_04515.
* 3-beta-D-Galactosyl-sn-glycerol <=> Glycerol + D-Galactose. 3-beta-D-Galactosyl-sn-glycerol + H2O <=> D-Galactose + Glycerol (R01104, EC 3.2.1.22). Catalysed by alpha-galactosidase: JYE50_02735.
* Epimelibiose <=> D-Mannose + D-Galactose. Epimelibiose + H2O <=> D-Mannose + D-Galactose (R01329, EC 3.2.1.22). Catalysed by alpha-galactosidase: JYE50_02735.
* Melibiitol <=> D-Sorbitol + D-Galactose. Melibiitol + H2O <=> D-Sorbitol + D-Galactose (R02926, EC 3.2.1.22). Catalysed by alpha-galactosidase: JYE50_02735.

Modules complete in this genome
* UDP-Galf biosynthesis, UDP-Glc => UDP-Galf (M01004)
